One subsystem of EMBL GEMs Methylocapsa acidiphila B2, a genome-scale metabolic model of Methylocapsa acidiphila B2: 3 reactions and 4 genes.
The model file names no subsystems; reactions are grouped by the subsystem or pathway that their identifiers have in BiGG, VMH, KEGG or MetaCyc, so a group may be only a fragment of its pathway.

1. Betaine-aldehyde dehydrogenase, EC 1.2.1.8
   Betaine aldehyde + H2O + Nicotinamide adenine dinucleotide → Glycine betaine + 2 H+ + Nicotinamide adenine dinucleotide - reduced  (cytosol)

2. Glycine-cleavage complex, EC 1.4.4.2
   Glycine + H+ + Lipoylprotein → CO2 + S Aminomethyldihydrolipoylprotein  (cytosol)

3. 2-Oxobutanoate dehydrogenase, cytosolic
   2-Oxobutanoate + Coenzyme A + Nicotinamide adenine dinucleotide → CO2 + Nicotinamide adenine dinucleotide - reduced + Propanoyl-CoA  (cytosol)
   Genes: WP_026607838.1 and WP_026607839.1 and WP_026608123.1 and WP_051335866.1

Genes: WP_026607838.1, WP_026607839.1, WP_026608123.1, WP_051335866.1

Subsystem: Glycine, serine and threonine metabolism